# Two-component system - Marinitoga piezophila
KEGG pathway mpz02020
Organism: Marinitoga piezophila (Prokaryotes > Bacteria > Thermotogota > Marinitoga)
Genes are placed on KEGG's reference pathway by orthology. The organism may not use every step.
Class: Environmental Information Processing > Signal transduction

Interactions and regulation (reference wiring, genes placed by orthology):
  Orthophosphate is linked to Marpi_0608 [phoR] (relation type not given).
  Marpi_0608 [phoR] activates Marpi_1632 [phoB1] by phosphorylation.
  The complex of Marpi_0224 [cheA] group (Marpi_0224 [cheA], Marpi_0715 [cheA], Marpi_2017 [cheA], Marpi_2025 [cheA]) + Marpi_0554 [mcp] group (Marpi_0554 [mcp], Marpi_0098 [mcp], Marpi_1139 [mcp], Marpi_1294 [mcp], Marpi_0788 [mcp], Marpi_0832 [mcp], Marpi_1052 [mcp], Marpi_1293 [mcp], Marpi_1452 [mcp], Marpi_0747 [mcp], Marpi_1522 [mcp], Marpi_1529 [mcp], Marpi_1925 [mcp], Marpi_1926 [mcp], Marpi_1927 [mcp], Marpi_1837 [mcp], Marpi_1492 [mcp], Marpi_1789 [mcp]) + Marpi_0716 [cheW]/Marpi_0748 [cheW]/Marpi_1493 [cheW] activates Marpi_0717 [cheY]/Marpi_1751 [cheY]/Marpi_2016 [cheY] and Marpi_1574 [cheB]/Marpi_2024 [cheB] by phosphorylation.
  Marpi_1574 [cheB]/Marpi_2024 [cheB] inhibits Marpi_0554 [mcp] group by demethylation.
  Marpi_1636 [cheR]/Marpi_2027 [cheR] activates Marpi_0554 [mcp] group by methylation.
  Marpi_1553 [arlS] activates Marpi_1552 [arlR] by phosphorylation.
  Marpi_1795 [flgM] inhibits Marpi_0729 [fliA].

Genes:
  Marpi_0608: signal transduction histidine kinase [K07636; EC 2.7.13.3]
  Marpi_1632: response regulator with CheY-like receiver, AAA-type ATPase, and DNA-binding domains [K07658]
  Marpi_0399: phosphate binding protein [K02040]
  Marpi_0418: trypsin-like serine protease with C-terminal PDZ domain [K04771; EC 3.4.21.107]
  Marpi_1992: periplasmic serine protease, Do/DeqQ family [K04771; EC 3.4.21.107]
  Marpi_0746: flagellin/flagellar hook associated protein [K02406]
  Marpi_1527: flagellin/flagellar hook associated protein [K02406]
  Marpi_1806: flagellin/flagellar hook associated protein [K02406]
  Marpi_1807: flagellin/flagellar hook associated protein [K02406]
  Marpi_0729: RNA polymerase sigma factor, FliA/WhiG family [K02405]
  Marpi_0840: flagellar motor component [K02556]
  Marpi_1908: flagellar motor component [K02556]
  Marpi_0607: response regulator with CheY-like receiver domain and winged-helix DNA-binding domain [K07668]
  Marpi_0001: chromosomal replication initiator protein DnaA [K02313]
  Marpi_1553: signal transduction histidine kinase [K18940; EC 2.7.13.3]
  Marpi_1552: response regulator with CheY-like receiver domain and winged-helix DNA-binding domain [K18941]
  Marpi_1214: histidine kinase [K13533; EC 2.7.13.3]
  Marpi_1790: carbon storage regulator (could also regulate swarming and quorum sensing) [K03563]
  Marpi_0545: hypothetical protein [K11621]
  Marpi_1879: glutamine synthetase [K01915; EC 6.3.1.2]
  Marpi_1758: glutamine synthetase, type I [K01915; EC 6.3.1.2]
  Marpi_0473: 3-oxoacid CoA-transferase, A subunit [K01034; EC 2.8.3.8, 2.8.3.9]
  Marpi_0474: 3-oxoacid CoA-transferase, B subunit [K01035; EC 2.8.3.8, 2.8.3.9]
  Marpi_0485: acetyl-CoA acetyltransferase [K00626; EC 2.3.1.9]
  Marpi_0627: DNA-directed RNA polymerase specialized sigma subunit, sigma24 [K03092]
  Marpi_1636: methylase of chemotaxis methyl-accepting protein [K00575; EC 2.1.1.80]
  Marpi_2027: methylase of chemotaxis methyl-accepting protein [K00575; EC 2.1.1.80]
  Marpi_0554: methyl-accepting chemotaxis protein [K03406]
  Marpi_0098: methyl-accepting chemotaxis protein [K03406]
  Marpi_1139: methyl-accepting chemotaxis protein [K03406]
  Marpi_1294: methyl-accepting chemotaxis protein [K03406]
  Marpi_0788: methyl-accepting chemotaxis protein [K03406]
  Marpi_0832: methyl-accepting chemotaxis protein [K03406]
  Marpi_1052: methyl-accepting chemotaxis protein [K03406]
  Marpi_1293: methyl-accepting chemotaxis protein [K03406]
  Marpi_1452: methyl-accepting chemotaxis protein [K03406]
  Marpi_0747: methyl-accepting chemotaxis protein [K03406]
  Marpi_1522: methyl-accepting chemotaxis protein [K03406]
  Marpi_1529: methyl-accepting chemotaxis protein [K03406]
  Marpi_1925: methyl-accepting chemotaxis protein [K03406]
  Marpi_1926: methyl-accepting chemotaxis protein [K03406]
  Marpi_1927: methyl-accepting chemotaxis protein [K03406]
  Marpi_1837: methyl-accepting chemotaxis protein [K03406]
  Marpi_1492: methyl-accepting chemotaxis protein [K03406]
  Marpi_1789: methyl-accepting chemotaxis protein [K03406]
  Marpi_0716: chemotaxis signal transduction protein [K03408]
  Marpi_0748: chemotaxis signal transduction protein [K03408]
  Marpi_1493: chemotaxis signal transduction protein [K03408]
  Marpi_0224: PAS domain S-box [K03407; EC 2.7.13.3]
  Marpi_0715: chemotaxis protein histidine kinase-like protein [K03407; EC 2.7.13.3]
  Marpi_2017: chemotaxis protein histidine kinase-like protein [K03407; EC 2.7.13.3]
  Marpi_2025: chemotaxis protein histidine kinase-like protein [K03407; EC 2.7.13.3]
  Marpi_0717: response regulator containing CheY-like receiver domain and AraC-type DNA-binding domain [K03413]
  Marpi_1751: response regulator containing CheY-like receiver domain and AraC-type DNA-binding domain [K03413]
  Marpi_2016: response regulator with CheY-like receiver, AAA-type ATPase, and DNA-binding domains [K03413]
  Marpi_1574: chemotaxis response regulator containing a CheY-like receiver domain and a methylesterase domain [K03412; EC 3.1.1.61, 3.5.1.44]
  Marpi_2024: chemotaxis response regulator containing a CheY-like receiver domain and a methylesterase domain [K03412; EC 3.1.1.61, 3.5.1.44]
  Marpi_0431: cyclic nucleotide-binding protein [K10914]
  Marpi_0430: cyclic nucleotide-binding protein [K10914]
  Marpi_1450: cAMP-binding protein [K10914]
  Marpi_0660: periplasmic protein involved in polysaccharide export [K01991]
  Marpi_0200: UDP-N-acetylglucosamine 2-epimerase [K01791; EC 5.1.3.14]
  Marpi_1854: peptidase family protein [K01179; EC 3.2.1.4]
  Marpi_1795: flagellar biosynthesis anti-sigma factor FlgM [K02398]
